Organism: Desulfotruncus arcticus DSM 17038. Proteins placed by automatic annotation (unreviewed entries).

Sub-pathway: CoA from (R)-pantothenate
Step 1 of 5: pantothenate kinase (EC 2.7.1.33). Genes: coaX (SAMN05660649_03845, A0A1I2X9X5)
  (R)-pantothenate + ATP = (R)-4'-phosphopantothenate + ADP + H(+) [RHEA:16373]
Step 3 of 5: phosphopantothenoylcysteine decarboxylase (EC 4.1.1.36); phosphopantothenate--cysteine ligase (CTP) (EC 6.3.2.5). Genes: coaBC (SAMN05660649_01425, A0A1I2R6M4)
  N-[(R)-4-phosphopantothenoyl]-L-cysteine + H(+) = (R)-4'-phosphopantetheine + CO2 [RHEA:16793]
  (R)-4'-phosphopantothenate + L-cysteine + CTP = N-[(R)-4-phosphopantothenoyl]-L-cysteine + CMP + diphosphate + H(+) [RHEA:19397]
Step 4 of 5: pantetheine-phosphate adenylyltransferase (EC 2.7.7.3). Genes: coaD (SAMN05660649_01529, A0A1I2RE68)
  (R)-4'-phosphopantetheine + ATP + H(+) = 3'-dephospho-CoA + diphosphate [RHEA:19801]
Step 5 of 5: dephospho-CoA kinase (EC 2.7.1.24). Genes: coaE (SAMN05660649_04874, A0A1I2ZCX8)
  3'-dephospho-CoA + ATP = ADP + CoA + H(+) [RHEA:18245]

Pathway: coenzyme A biosynthesis (cofactor biosynthesis) in Desulfotruncus arcticus DSM 17038.
